One subsystem of EMBL GEMs Catenovulum agarivorans YM01, a genome-scale metabolic model of Catenovulum agarivorans YM01: 127 reactions and 47 genes.
The model file names no subsystems; reactions are grouped by the subsystem or pathway that their identifiers have in BiGG, VMH, KEGG or MetaCyc, so a group may be only a fragment of its pathway.

1. 2-Acyl-sn-glycero-3-phosphatidate (n-C12:0) transporter via facilitated diffusion (periplasm)
   2-dodecanoyl-sn-glycerol 3-phosphate [periplasm] => 2-dodecanoyl-sn-glycerol 3-phosphate [cytosol]

2. 2-Acyl-sn-glycero-3-phosphatidate (n-C14:0) transporter via facilitated diffusion (periplasm)
   2-tetradecanoyl-sn-glycerol 3-phosphate [periplasm] => 2-tetradecanoyl-sn-glycerol 3-phosphate [cytosol]

3. 2-Acyl-sn-glycero-3-phosphatidate (n-C14:1) transporter via facilitated diffusion (periplasm)
   2-tetradec-7-enoyl-sn-glycerol 3-phosphate [periplasm] => 2-tetradec-7-enoyl-sn-glycerol 3-phosphate [cytosol]

4. 2-Acyl-sn-glycero-3-phosphatidate (n-C16:0) transporter via facilitated diffusion (periplasm)
   2-hexadecanoyl-sn-glycerol 3-phosphate [periplasm] => 2-hexadecanoyl-sn-glycerol 3-phosphate [cytosol]

5. 2-Acyl-sn-glycero-3-phosphatidate (n-C16:1) transporter via facilitated diffusion (periplasm)
   2-hexadec-9-enoyl-sn-glycerol 3-phosphate [periplasm] => 2-hexadec-9-enoyl-sn-glycerol 3-phosphate [cytosol]

6. 2-Acyl-sn-glycero-3-phosphatidate (n-C18:0) transporter via facilitated diffusion (periplasm)
   2-octadecanoyl-sn-glycerol 3-phosphate [periplasm] => 2-octadecanoyl-sn-glycerol 3-phosphate [cytosol]

7. 2-Acyl-sn-glycero-3-phosphatidate (n-C18:1) transporter via facilitated diffusion (periplasm)
   2-octadec-11-enoyl-sn-glycerol 3-phosphate [periplasm] => 2-octadec-11-enoyl-sn-glycerol 3-phosphate [cytosol]

8. 2-Acyl-sn-glycero-3-phosphoethanolamine (n-C12:0) transporter via facilitated diffusion (periplasm)
   2-Acyl-sn-glycero-3-phosphoethanolamine (n-C12:0) [periplasm] => 2-Acyl-sn-glycero-3-phosphoethanolamine (n-C12:0) [cytosol]

9. 2-Acyl-sn-glycero-3-phosphoethanolamine (n-C14:0) transporter via facilitated diffusion (periplasm)
   2-Acyl-sn-glycero-3-phosphoethanolamine (n-C14:0) [periplasm] => 2-Acyl-sn-glycero-3-phosphoethanolamine (n-C14:0) [cytosol]

10. 2-Acyl-sn-glycero-3-phosphoethanolamine (n-C14:1) transporter via facilitated diffusion (periplasm)
   2-Acyl-sn-glycero-3-phosphoethanolamine (n-C14:1) [periplasm] => 2-Acyl-sn-glycero-3-phosphoethanolamine (n-C14:1) [cytosol]

11. 2-Acyl-sn-glycero-3-phosphoethanolamine (n-C16:0) transporter via facilitated diffusion (periplasm)
   2-Acyl-sn-glycero-3-phosphoethanolamine (n-C16:0) [periplasm] => 2-Acyl-sn-glycero-3-phosphoethanolamine (n-C16:0) [cytosol]

12. 2-Acyl-sn-glycero-3-phosphoethanolamine (n-C16:1) transporter via facilitated diffusion (periplasm)
   2-Acyl-sn-glycero-3-phosphoethanolamine (n-C16:1) [periplasm] => 2-Acyl-sn-glycero-3-phosphoethanolamine (n-C16:1) [cytosol]

13. 2-Acyl-sn-glycero-3-phosphoethanolamine (n-C18:0) transporter via facilitated diffusion (periplasm)
   2-Acyl-sn-glycero-3-phosphoethanolamine (n-C18:0) [periplasm] => 2-Acyl-sn-glycero-3-phosphoethanolamine (n-C18:0) [cytosol]

14. 2-Acyl-sn-glycero-3-phosphoethanolamine (n-C18:1) transporter via facilitated diffusion (periplasm)
   2-Acyl-sn-glycero-3-phosphoethanolamine (n-C18:1) [periplasm] => 2-Acyl-sn-glycero-3-phosphoethanolamine (n-C18:1) [cytosol]

15. 2-Acyl-sn-glycero-3-phosphoglycerol (n-C12:0) transporter via facilitated diffusion (periplasm)
   2-Acyl-sn-glycero-3-phosphoglycerol (n-C12:0) [periplasm] => 2-Acyl-sn-glycero-3-phosphoglycerol (n-C12:0) [cytosol]

16. 2-Acyl-sn-glycero-3-phosphoglycerol (n-C14:0) transporter via facilitated diffusion (periplasm)
   2-Acyl-sn-glycero-3-phosphoglycerol (n-C14:0) [periplasm] => 2-Acyl-sn-glycero-3-phosphoglycerol (n-C14:0) [cytosol]

17. 2-Acyl-sn-glycero-3-phosphoglycerol (n-C14:1) transporter via facilitated diffusion (periplasm)
   2-Acyl-sn-glycero-3-phosphoglycerol (n-C14:1) [periplasm] => 2-Acyl-sn-glycero-3-phosphoglycerol (n-C14:1) [cytosol]

18. 2-Acyl-sn-glycero-3-phosphoglycerol (n-C16:0) transporter via facilitated diffusion (periplasm)
   2-Acyl-sn-glycero-3-phosphoglycerol (n-C16:0) [periplasm] => 2-Acyl-sn-glycero-3-phosphoglycerol (n-C16:0) [cytosol]

19. 2-Acyl-sn-glycero-3-phosphoglycerol (n-C16:1) transporter via facilitated diffusion (periplasm)
   2-Acyl-sn-glycero-3-phosphoglycerol (n-C16:1) [periplasm] => 2-Acyl-sn-glycero-3-phosphoglycerol (n-C16:1) [cytosol]

20. 2-Acyl-sn-glycero-3-phosphoglycerol (n-C18:0) transporter via facilitated diffusion (periplasm)
   2-Acyl-sn-glycero-3-phosphoglycerol (n-C18:0) [periplasm] => 2-Acyl-sn-glycero-3-phosphoglycerol (n-C18:0) [cytosol]

21. 2-Acyl-sn-glycero-3-phosphoglycerol (n-C18:1) transporter via facilitated diffusion (periplasm)
   2-Acyl-sn-glycero-3-phosphoglycerol (n-C18:1) [periplasm] => 2-Acyl-sn-glycero-3-phosphoglycerol (n-C18:1) [cytosol]

22. H+/Isovalerate symport (periplasm)
   H+ [periplasm] + 3-Methylbutanoic acid [periplasm] => H+ [cytosol] + 3-Methylbutanoic acid [cytosol]
   Genes: WP_016954077.1

23. Na+/Isovalerate symport (periplasm)
   Sodium [periplasm] + 3-Methylbutanoic acid [periplasm] => Sodium [cytosol] + 3-Methylbutanoic acid [cytosol]
   Genes: WP_016954077.1

24. 4 hydroxyphenylacetate transport in via proton symport periplasm
   H+ [periplasm] + 4-Hydroxyphenylacetate [periplasm] => H+ [cytosol] + 4-Hydroxyphenylacetate [cytosol]
   Genes: WP_016956577.1

25. Acetaldehyde reversible transport (periplasm)
   Acetaldehyde [periplasm] <=> Acetaldehyde [cytosol]
   Genes: none (spontaneous)

26. Acetate reversible transport via proton symport (periplasm)
   Acetate [periplasm] + H+ [periplasm] <=> Acetate [cytosol] + H+ [cytosol]
   Genes: WP_016954077.1

27. Na+/Acetate symport (periplasm)
   Acetate [periplasm] + Sodium [periplasm] <=> Acetate [cytosol] + Sodium [cytosol]
   Genes: WP_016954077.1

28. L-alanine transport in via sodium symport (periplasm)
   L-Alanine [periplasm] + Sodium [periplasm] => L-Alanine [cytosol] + Sodium [cytosol]
   Genes: WP_026016668.1

29. L-arabinose transport via proton antiport (periplasm)
   L-Arabinose [cytosol] + H+ [periplasm] => H+ [cytosol] + L-Arabinose [periplasm]
   Genes: WP_016957468.1

30. Arsenite transporter via sodium antiport (periplasm)
   Arsenite [cytosol] + Sodium [periplasm] => Sodium [cytosol] + Arsenite [periplasm]
   Genes: WP_016955221.1

31. L-aspartate transport in via proton symport (periplasm)
   L-Aspartate [periplasm] + H+ [periplasm] => L-Aspartate [cytosol] + H+ [cytosol]
   Genes: WP_016954994.1

32. Butyrate transport via proton symport, reversible (periplasm)
   Butyrate (n-C4:0) [periplasm] + H+ [periplasm] <=> Butyrate (n-C4:0) [cytosol] + H+ [cytosol]
   Genes: WP_016954077.1

33. Butyrate transport via sodium symport (periplasm)
   Butyrate (n-C4:0) [periplasm] + Sodium [periplasm] => Butyrate (n-C4:0) [cytosol] + Sodium [cytosol]
   Genes: WP_016954077.1

34. CO2 transporter via diffusion (periplasm)
   CO2 [periplasm] <=> CO2 [cytosol]
   Genes: none (spontaneous)

35. Dihydroxyacetone transport via facilitated diffusion (periplasm)
   Dihydroxyacetone [periplasm] <=> Dihydroxyacetone [cytosol]

36. D-lactate transport via proton symport (periplasm)
   H+ [periplasm] + D-Lactate [periplasm] <=> H+ [cytosol] + D-Lactate [cytosol]
   Genes: WP_016957463.1

37. Ethanol reversible transport via diffusion (periplasm)
   Ethanol [periplasm] <=> Ethanol [cytosol]
   Genes: none (spontaneous)

38. Fatty-acid--CoA ligase (isobutanoate transport via vectoral Co-A coupling)
   ATP [cytosol] + CoA [cytosol] + H+ [periplasm] + Isobutyrate [periplasm] => AMP [cytosol] + H+ [cytosol] + Diphosphate [cytosol] + Isobutyryl-CoA [cytosol]
   Genes: WP_016956758.1

39. Fatty-acid--CoA ligase (butanoate transport via vectoral Co-A coupling)
   ATP [cytosol] + CoA [cytosol] + Butyrate (n-C4:0) [periplasm] + H+ [periplasm] => AMP [cytosol] + Butanoyl-CoA [cytosol] + H+ [cytosol] + Diphosphate [cytosol]
   Genes: WP_016956758.1

40. Fatty-acid--CoA ligase (isovalerate transport via vectoral Co-A coupling)
   ATP [cytosol] + CoA [cytosol] + H+ [periplasm] + 3-Methylbutanoic acid [periplasm] => AMP [cytosol] + H+ [cytosol] + Diphosphate [cytosol] + Isovaleryl-CoA [cytosol]
   Genes: WP_016956758.1

41. Formaldehyde transport via diffusion (periplasm)
   Formaldehyde [periplasm] <=> Formaldehyde [cytosol]
   Genes: none (spontaneous)

42. Iron (II) transport via ABC system (GTP) (periplasm)
   GTP [cytosol] + H2O [cytosol] + Fe2+ [periplasm] => Fe2+ [cytosol] + GDP [cytosol] + H+ [cytosol] + Phosphate [cytosol]
   Genes: WP_016954431.1

43. Iron (III) transport via ABC system (GTP) (periplasm)
   GTP [cytosol] + H2O [cytosol] + Fe3+ [periplasm] => Fe3+ [cytosol] + GDP [cytosol] + H+ [cytosol] + Phosphate [cytosol]
   Genes: WP_016954431.1

44. Enterochelin transport (secretion)
   Enterochelin [cytosol] + H+ [periplasm] => H+ [cytosol] + Enterochelin [periplasm]

45. Sn-glycerol-3-phosphoethanolamine transport via ABC system (periplasm)
   ATP [cytosol] + H2O [cytosol] + Sn-Glycero-3-phospho-1-inositol [periplasm] => ADP [cytosol] + Sn-Glycero-3-phospho-1-inositol [cytosol] + H+ [cytosol] + Phosphate [cytosol]

46. Sn-glycerol-3-phosphoserine transport via ABC system (periplasm)
   ATP [cytosol] + H2O [cytosol] + Glycerophosphoserine [periplasm] => ADP [cytosol] + Glycerophosphoserine [cytosol] + H+ [cytosol] + Phosphate [cytosol]

47. D-galactonate transport via proton symport (periplasm)
   D-Galactonate [periplasm] + H+ [periplasm] => D-Galactonate [cytosol] + H+ [cytosol]
   Genes: WP_016957865.1

48. Galactitol transport via PEP:Pyr PTS (periplasm)
   Phosphoenolpyruvate [cytosol] + Galactitol [periplasm] => Galactitol 1-phosphate [cytosol] + Pyruvate [cytosol]

49. Pyruvate reversible transport via proton symport (periplasm)
   H+ [periplasm] + Pyruvate [periplasm] <=> H+ [cytosol] + Pyruvate [cytosol]
   Genes: WP_016954077.1

50. D-galacturonate transport via proton symport, reversible (periplasm)
   D-Galacturonate [periplasm] + H+ [periplasm] <=> D-Galacturonate [cytosol] + H+ [cytosol]
   Genes: WP_016954247.1

51. D-gluconate transport via proton symport, reversible (periplasm)
   D-Gluconate [periplasm] + H+ [periplasm] <=> D-Gluconate [cytosol] + H+ [cytosol]
   Genes: WP_016954616.1

52. D-glucose transport in via proton symport (periplasm)
   D-Glucose [periplasm] + H+ [periplasm] => D-Glucose [cytosol] + H+ [cytosol]
   Genes: WP_016955204.1

53. D-glucuronate transport via proton symport, reversible (periplasm)
   D-Glucuronate [periplasm] + H+ [periplasm] <=> D-Glucuronate [cytosol] + H+ [cytosol]
   Genes: WP_016954247.1

54. L-glutamine transport via ABC system (periplasm), EC 3.6.3.21
   ATP [cytosol] + H2O [cytosol] + L-Glutamine [periplasm] => ADP [cytosol] + L-Glutamine [cytosol] + H+ [cytosol] + Phosphate [cytosol]

55. L-glutamate transport via proton symport, reversible (periplasm)
   L-Glutamate [periplasm] + H+ [periplasm] <=> L-Glutamate [cytosol] + H+ [cytosol]
   Genes: WP_016954994.1

56. Glycine betaine transport via proton symport (periplasm)
   Glycine betaine [periplasm] + H+ [periplasm] => Glycine betaine [cytosol] + H+ [cytosol]

57. Sn-Glycerol 2-phosphate transport via ABC system (periplasm)
   ATP [cytosol] + H2O [cytosol] + Glycerol 2-phosphate [periplasm] => ADP [cytosol] + Glycerol 2-phosphate [cytosol] + H+ [cytosol] + Phosphate [cytosol]

58. Glycolate transport via proton symport, reversible (periplasm)
   Glycolate [periplasm] + H+ [periplasm] <=> Glycolate [cytosol] + H+ [cytosol]
   Genes: WP_016957463.1

59. Glycerol transport via channel (periplasm)
   Glycerol [cytosol] <=> Glycerol [periplasm]
   Genes: none (spontaneous)

60. Glycine transport in via sodium symport (periplasm)
   Glycine [periplasm] + Sodium [periplasm] => Glycine [cytosol] + Sodium [cytosol]
   Genes: WP_026016668.1

61. Bicarbonate transport (Na/HCO3 cotransport periplasme)
   Sodium [periplasm] + Bicarbonate [periplasm] => Bicarbonate [cytosol] + Sodium [cytosol]
   Genes: WP_016956743.1

62. H2O transport via diffusion (periplasm)
   H2O [periplasm] <=> H2O [cytosol]
   Genes: none (spontaneous)

63. H2s transport (periplasm)
   Hydrogen sulfide [cytosol] => Hydrogen sulfide [periplasm]
   Genes: none (spontaneous)

64. Hexanoate transport via proton symport, reversible (periplasm)
   H+ [periplasm] + Hexanoate (n-C6:0) [periplasm] <=> H+ [cytosol] + Hexanoate (n-C6:0) [cytosol]

65. Indole transport via proton symport, irreversible (periplasm)
   H+ [cytosol] + Indole [cytosol] => H+ [periplasm] + Indole [periplasm]
   Genes: WP_016956944.1 or (WP_016956943.1 and WP_016956944.1) or (WP_016956943.1 and WP_016957625.1) or (WP_016954857.1 and WP_016956943.1 and WP_016956944.1) or (WP_016954857.1 and WP_016956944.1 and WP_026016961.1)

66. Na+/myo-inositol symporter (periplasm)
   Myo-Inositol [periplasm] + Sodium [periplasm] => Myo-Inositol [cytosol] + Sodium [cytosol]
   Genes: WP_016953892.1 or WP_016954311.1

67. KDO(2)-lipid IV A transport via ABC system (periplasm)
   ATP [cytosol] + H2O [cytosol] + KDO(2)-lipid IV(A) [cytosol] => ADP [cytosol] + H+ [cytosol] + Phosphate [cytosol] + KDO(2)-lipid IV(A) [periplasm]
   Genes: WP_016954151.1 or WP_016954878.1

68. Lactose transport via proton aniport (periplasm)
   Lactose [cytosol] + H+ [periplasm] => H+ [cytosol] + Lactose [periplasm]
   Genes: WP_016956213.1 or WP_016957468.1

69. L-lactate reversible transport via proton symport (periplasm)
   H+ [periplasm] + L-Lactate [periplasm] <=> H+ [cytosol] + L-Lactate [cytosol]
   Genes: WP_016957463.1

70. L-Lyxose transport via proton symport (periplasm)
   H+ [periplasm] + L-Lyxose [periplasm] => H+ [cytosol] + L-Lyxose [cytosol]
   Genes: WP_016957758.1

71. D-Malate transport via proton symport (2 H) (periplasm)
   2 H+ [periplasm] + D-Malate [periplasm] => 2 H+ [cytosol] + D-Malate [cytosol]

72. Methanol reversible transport via diffusion (periplasm)
   Methanol [periplasm] <=> Methanol [cytosol]
   Genes: none (spontaneous)

73. Nicotinic acid transport via proton symport  periplasm
   H+ [periplasm] + Nicotinate [periplasm] => H+ [cytosol] + Nicotinate [cytosol]

74. NMN permease (periplasm)
   NMN [periplasm] => NMN [cytosol]

75. Oxalate:Formate antiporter (periplasm)
   Formate [cytosol] + Oxalate [periplasm] <=> Oxalate [cytosol] + Formate [periplasm]

76. Phosphatidate transport via ABC system (n-C12:0, periplasm)
   ATP [cytosol] + H2O [cytosol] + 1,2-didodecanoyl-sn-glycerol 3-phosphate [cytosol] => ADP [cytosol] + H+ [cytosol] + Phosphate [cytosol] + 1,2-didodecanoyl-sn-glycerol 3-phosphate [periplasm]
   Genes: WP_016954151.1 or WP_016954878.1

77. Phosphatidate transport via ABC system (n-C14:0, periplasm)
   ATP [cytosol] + H2O [cytosol] + 1,2-ditetradecanoyl-sn-glycerol 3-phosphate [cytosol] => ADP [cytosol] + H+ [cytosol] + Phosphate [cytosol] + 1,2-ditetradecanoyl-sn-glycerol 3-phosphate [periplasm]
   Genes: WP_016954151.1 or WP_016954878.1

78. Phosphatidate transport via ABC system (n-C14:1, periplasm)
   ATP [cytosol] + H2O [cytosol] + 1,2-ditetradec-7-enoyl-sn-glycerol 3-phosphate [cytosol] => ADP [cytosol] + H+ [cytosol] + Phosphate [cytosol] + 1,2-ditetradec-7-enoyl-sn-glycerol 3-phosphate [periplasm]
   Genes: WP_016954151.1 or WP_016954878.1

79. Phosphatidate transport via ABC system (n-C16:0, periplasm)
   ATP [cytosol] + H2O [cytosol] + 1,2-dihexadecanoyl-sn-glycerol 3-phosphate [cytosol] => ADP [cytosol] + H+ [cytosol] + Phosphate [cytosol] + 1,2-dihexadecanoyl-sn-glycerol 3-phosphate [periplasm]
   Genes: WP_016954151.1 or WP_016954878.1

80. Phosphatidate transport via ABC system (n-C16:1, periplasm)
   ATP [cytosol] + H2O [cytosol] + 1,2-dihexadec-9-enoyl-sn-glycerol 3-phosphate [cytosol] => ADP [cytosol] + H+ [cytosol] + Phosphate [cytosol] + 1,2-dihexadec-9-enoyl-sn-glycerol 3-phosphate [periplasm]
   Genes: WP_016954151.1 or WP_016954878.1

81. Phosphatidate transport via ABC system (n-C18:0, periplasm)
   ATP [cytosol] + H2O [cytosol] + 1,2-dioctadecanoyl-sn-glycerol 3-phosphate [cytosol] => ADP [cytosol] + H+ [cytosol] + Phosphate [cytosol] + 1,2-dioctadecanoyl-sn-glycerol 3-phosphate [periplasm]
   Genes: WP_016954151.1 or WP_016954878.1

82. Phosphatidate transport via ABC system (n-C18:1, periplasm)
   ATP [cytosol] + H2O [cytosol] + 1,2-dioctadec-11-enoyl-sn-glycerol 3-phosphate [cytosol] => ADP [cytosol] + H+ [cytosol] + Phosphate [cytosol] + 1,2-dioctadec-11-enoyl-sn-glycerol 3-phosphate [periplasm]
   Genes: WP_016954151.1 or WP_016954878.1

83. Phenylacetic acid transport via sodium symport MSF
   Sodium [periplasm] + Phenylacetic acid [periplasm] <=> Sodium [cytosol] + Phenylacetic acid [cytosol]

84. Phosphatidylethanolamine transport via ABC system (n-C12:0, periplasm)
   ATP [cytosol] + H2O [cytosol] + Phosphatidylethanolamine (didodecanoyl, n-C12:0) [cytosol] => ADP [cytosol] + H+ [cytosol] + Phosphate [cytosol] + Phosphatidylethanolamine (didodecanoyl, n-C12:0) [periplasm]
   Genes: WP_016954151.1 or WP_016954878.1 or WP_016957406.1

85. Phosphatidylethanolamine transport via ABC system (n-C14:0, periplasm)
   ATP [cytosol] + H2O [cytosol] + Phosphatidylethanolamine (ditetradecanoyl, n-C14:0) [cytosol] => ADP [cytosol] + H+ [cytosol] + Phosphate [cytosol] + Phosphatidylethanolamine (ditetradecanoyl, n-C14:0) [periplasm]
   Genes: WP_016954151.1 or WP_016954878.1

86. Phosphatidylethanolamine transport via ABC system (n-C14:1, periplasm)
   ATP [cytosol] + H2O [cytosol] + Phosphatidylethanolamine (ditetradec-7-enoyl, n-C14:1) [cytosol] => ADP [cytosol] + H+ [cytosol] + Phosphate [cytosol] + Phosphatidylethanolamine (ditetradec-7-enoyl, n-C14:1) [periplasm]
   Genes: WP_016954151.1 or WP_016954878.1

87. Phosphatidylethanolamine transport via ABC system (n-C16:0, periplasm)
   ATP [cytosol] + H2O [cytosol] + Phosphatidylethanolamine (dihexadecanoyl, n-C16:0) [cytosol] => ADP [cytosol] + H+ [cytosol] + Phosphate [cytosol] + Phosphatidylethanolamine (dihexadecanoyl, n-C16:0) [periplasm]
   Genes: WP_016954151.1 or WP_016954878.1 or WP_016957406.1

88. Phosphatidylethanolamine transport via ABC system (n-C16:1, periplasm)
   ATP [cytosol] + H2O [cytosol] + Phosphatidylethanolamine (dihexadec-9enoyl, n-C16:1) [cytosol] => ADP [cytosol] + H+ [cytosol] + Phosphate [cytosol] + Phosphatidylethanolamine (dihexadec-9enoyl, n-C16:1) [periplasm]
   Genes: WP_016954151.1 or WP_016954878.1 or WP_016957406.1

89. Phosphatidylethanolamine transport via ABC system (n-C18:0, periplasm)
   ATP [cytosol] + H2O [cytosol] + Phosphatidylethanolamine (dioctadecanoyl, n-C18:0) [cytosol] => ADP [cytosol] + H+ [cytosol] + Phosphate [cytosol] + Phosphatidylethanolamine (dioctadecanoyl, n-C18:0) [periplasm]
   Genes: WP_016954151.1 or WP_016954878.1 or WP_016957406.1

90. Phosphatidylethanolamine transport via ABC system (n-C18:1, periplasm)
   ATP [cytosol] + H2O [cytosol] + Phosphatidylethanolamine (dioctadec-11-enoyl, n-C18:1) [cytosol] => ADP [cytosol] + H+ [cytosol] + Phosphate [cytosol] + Phosphatidylethanolamine (dioctadec-11-enoyl, n-C18:1) [periplasm]
   Genes: WP_016954151.1 or WP_016954878.1 or WP_016957406.1

91. Phosphatidylglycerol transport via ABC system (n-C12:0, periplasm)
   ATP [cytosol] + H2O [cytosol] + Phosphatidylglycerol (didodecanoyl, n-C12:0) [cytosol] => ADP [cytosol] + H+ [cytosol] + Phosphate [cytosol] + Phosphatidylglycerol (didodecanoyl, n-C12:0) [periplasm]
   Genes: WP_016954151.1 or WP_016954878.1

92. Phosphatidylglycerol transport via ABC system (n-C14:0, periplasm)
   ATP [cytosol] + H2O [cytosol] + Phosphatidylglycerol (ditetradecanoyl, n-C14:0) [cytosol] => ADP [cytosol] + H+ [cytosol] + Phosphate [cytosol] + Phosphatidylglycerol (ditetradecanoyl, n-C14:0) [periplasm]
   Genes: WP_016954151.1 or WP_016954878.1

93. Phosphatidylglycerol transport via ABC system (n-C14:1, periplasm)
   ATP [cytosol] + H2O [cytosol] + Phosphatidylglycerol (ditetradec-7-enoyl, n-C14:1) [cytosol] => ADP [cytosol] + H+ [cytosol] + Phosphate [cytosol] + Phosphatidylglycerol (ditetradec-7-enoyl, n-C14:1) [periplasm]
   Genes: WP_016954151.1 or WP_016954878.1

94. Phosphatidylglycerol transport via ABC system (n-C16:0, periplasm)
   ATP [cytosol] + H2O [cytosol] + Phosphatidylglycerol (dihexadecanoyl, n-C16:0) [cytosol] => ADP [cytosol] + H+ [cytosol] + Phosphate [cytosol] + Phosphatidylglycerol (dihexadecanoyl, n-C16:0) [periplasm]
   Genes: WP_016954151.1 or WP_016954878.1

95. Phosphatidylglycerol transport via ABC system (n-C16:1, periplasm)
   ATP [cytosol] + H2O [cytosol] + Phosphatidylglycerol (dihexadec-9-enoyl, n-C16:1) [cytosol] => ADP [cytosol] + H+ [cytosol] + Phosphate [cytosol] + Phosphatidylglycerol (dihexadec-9-enoyl, n-C16:1) [periplasm]
   Genes: WP_016954151.1 or WP_016954878.1

96. Phosphatidylglycerol transport via ABC system (n-C18:0, periplasm)
   ATP [cytosol] + H2O [cytosol] + Phosphatidylglycerol (dioctadecanoyl, n-C18:0) [cytosol] => ADP [cytosol] + H+ [cytosol] + Phosphate [cytosol] + Phosphatidylglycerol (dioctadecanoyl, n-C18:0) [periplasm]
   Genes: WP_016954151.1 or WP_016954878.1

97. Phosphatidylglycerol transport via ABC system (n-C18:1, periplasm)
   ATP [cytosol] + H2O [cytosol] + Phosphatidylglycerol (dioctadec-11-enoyl, n-C18:1) [cytosol] => ADP [cytosol] + H+ [cytosol] + Phosphate [cytosol] + Phosphatidylglycerol (dioctadec-11-enoyl, n-C18:1) [periplasm]
   Genes: WP_016954151.1 or WP_016954878.1

98. Phosphatidylglycerophosphate transport via ABC system (n-C12:0, periplasm)
   ATP [cytosol] + H2O [cytosol] + Phosphatidylglycerophosphate (didodecanoyl, n-C12:0) [cytosol] => ADP [cytosol] + H+ [cytosol] + Phosphate [cytosol] + Phosphatidylglycerophosphate (didodecanoyl, n-C12:0) [periplasm]
   Genes: WP_016954151.1 or WP_016954878.1 or WP_016957406.1

99. Phosphatidylglycerophosphate transport via ABC system (n-C14:0, periplasm)
   ATP [cytosol] + H2O [cytosol] + Phosphatidylglycerophosphate (ditetradecanoyl, n-C14:0) [cytosol] => ADP [cytosol] + H+ [cytosol] + Phosphate [cytosol] + Phosphatidylglycerophosphate (ditetradecanoyl, n-C14:0) [periplasm]
   Genes: WP_016954151.1 or WP_016954878.1

100. Phosphatidylglycerophosphate transport via ABC system (n-C14:1, periplasm)
   ATP [cytosol] + H2O [cytosol] + Phosphatidylglycerophosphate (ditetradec-7-enoyl, n-C14:1) [cytosol] => ADP [cytosol] + H+ [cytosol] + Phosphate [cytosol] + Phosphatidylglycerophosphate (ditetradec-7-enoyl, n-C14:1) [periplasm]
   Genes: WP_016954151.1 or WP_016954878.1

101. Phosphatidylglycerophosphate transport via ABC system (n-C16:0, periplasm)
   ATP [cytosol] + H2O [cytosol] + Phosphatidylglycerophosphate (dihexadecanoyl, n-C16:0) [cytosol] => ADP [cytosol] + H+ [cytosol] + Phosphate [cytosol] + Phosphatidylglycerophosphate (dihexadecanoyl, n-C16:0) [periplasm]
   Genes: WP_016954151.1 or WP_016954878.1 or WP_016957406.1

102. Phosphatidylglycerophosphate transport via ABC system (n-C16:1, periplasm)
   ATP [cytosol] + H2O [cytosol] + Phosphatidylglycerophosphate (dihexadec-9-enoyl, n-C16:1) [cytosol] => ADP [cytosol] + H+ [cytosol] + Phosphate [cytosol] + Phosphatidylglycerophosphate (dihexadec-9-enoyl, n-C16:1) [periplasm]
   Genes: WP_016954151.1 or WP_016954878.1 or WP_016957406.1

103. Phosphatidylglycerophosphate transport via ABC system (n-C18:0, periplasm)
   ATP [cytosol] + H2O [cytosol] + Phosphatidylglycerophosphate (dioctadecanoyl, n-C18:0) [cytosol] => ADP [cytosol] + H+ [cytosol] + Phosphate [cytosol] + Phosphatidylglycerophosphate (dioctadecanoyl, n-C18:0) [periplasm]
   Genes: WP_016954151.1 or WP_016954878.1 or WP_016957406.1

104. Phosphatidylglycerophosphate transport via ABC system (n-C18:1, periplasm)
   ATP [cytosol] + H2O [cytosol] + Phosphatidylglycerophosphate (dioctadec-11-enoyl, n-C18:1) [cytosol] => ADP [cytosol] + H+ [cytosol] + Phosphate [cytosol] + Phosphatidylglycerophosphate (dioctadec-11-enoyl, n-C18:1) [periplasm]
   Genes: WP_016954151.1 or WP_016954878.1 or WP_016957406.1

105. H+/Propionate symporter (periplasm)
   H+ [periplasm] + Propionate (n-C3:0) [periplasm] => H+ [cytosol] + Propionate (n-C3:0) [cytosol]
   Genes: WP_016954077.1

106. Na+/Propionate symporter (periplasm)
   Sodium [periplasm] + Propionate (n-C3:0) [periplasm] => Sodium [cytosol] + Propionate (n-C3:0) [cytosol]
   Genes: WP_016954077.1 or WP_016957142.1

107. 3-phenylpropionate transport via proton symport, reversible (periplasm)
   H+ [periplasm] + Phenylpropanoate [periplasm] <=> H+ [cytosol] + Phenylpropanoate [cytosol]
   Genes: WP_016954201.1

108. L-Prolinylglycine (Pro-Gly) transport via ABC system (periplasm)
   ATP [cytosol] + H2O [cytosol] + L-Prolinylglycine [periplasm] => ADP [cytosol] + H+ [cytosol] + Phosphate [cytosol] + L-Prolinylglycine [cytosol]

109. Na+/Proline-L symporter (periplasm)
   Sodium [periplasm] + L-Proline [periplasm] => Sodium [cytosol] + L-Proline [cytosol]
   Genes: WP_016957142.1

110. Putrescine transport via ABC system (periplasm), EC 3.6.3.31
   ATP [cytosol] + H2O [cytosol] + Putrescine [periplasm] => ADP [cytosol] + H+ [cytosol] + Phosphate [cytosol] + Putrescine [cytosol]
   Genes: WP_016954087.1 or (WP_016954584.1 and WP_016954585.1 and WP_016954586.1 and WP_016954587.1)

111. Pyruvate transport via sodium symport
   Sodium [periplasm] + Pyruvate [periplasm] => Sodium [cytosol] + Pyruvate [cytosol]
   Genes: WP_016954077.1

112. L-rhamnose transport via proton symport (periplasm)
   H+ [periplasm] + L-Rhamnose [periplasm] => H+ [cytosol] + L-Rhamnose [cytosol]
   Genes: WP_016957758.1

113. Salmochelin S4 transport via ABC system periplasm
   ATP [cytosol] + H2O [cytosol] + Salmochelin-S4 [cytosol] => ADP [cytosol] + H+ [cytosol] + Phosphate [cytosol] + Salmochelin-S4 [periplasm]

114. Spermidine transport via ABC system (periplasm), EC 3.6.3.31
   ATP [cytosol] + H2O [cytosol] + Spermidine [periplasm] => ADP [cytosol] + H+ [cytosol] + Phosphate [cytosol] + Spermidine [cytosol]
   Genes: WP_016954584.1 and WP_016954585.1 and WP_016954586.1 and WP_016954587.1

115. Tartrate/succinate antiporter (periplasm)
   Succinate [cytosol] + L-tartrate [periplasm] <=> L-tartrate [cytosol] + Succinate [periplasm]
   Genes: WP_016954405.1

116. Taurine transport via ABC system (periplasm), EC 3.6.3.36
   ATP [cytosol] + H2O [cytosol] + Taurine [periplasm] => ADP [cytosol] + H+ [cytosol] + Phosphate [cytosol] + Taurine [cytosol]

117. Thymidine transport in via proton symport (periplasm)
   H+ [periplasm] + Thymidine [periplasm] <=> H+ [cytosol] + Thymidine [cytosol]

118. D-xylose transport in via proton symport (periplasm)
   H+ [periplasm] + D-Xylose [periplasm] => H+ [cytosol] + D-Xylose [cytosol]
   Genes: WP_016953962.1 or WP_016954813.1 or WP_016957565.1

119. L-xylulose transport in via proton symport (periplasm)
   H+ [periplasm] + L-Xylulose [periplasm] => H+ [cytosol] + L-Xylulose [cytosol]
   Genes: (WP_016953950.1 and WP_016954375.1 and WP_026016685.1) or (WP_016954375.1 and WP_016956497.1 and WP_016957851.1) or (WP_016954375.1 and WP_016956497.1 and WP_026016685.1) or (WP_016954375.1 and WP_016957849.1 and WP_026016685.1) or (WP_016954887.1 and WP_016956497.1 and WP_026016685.1)

120. Arsenate reversible transport via symport (periplasm)
   H+ [periplasm] + Arsenate [periplasm] <=> Arsenate [cytosol] + H+ [cytosol]

121. Arsenate transporter via sodium antiport (periplasm)
   Arsenate [cytosol] + Sodium [periplasm] => Sodium [cytosol] + Arsenate [periplasm]
   Genes: WP_016955221.1

122. Lysine/Cadaverine antiporter (periplasm)
   1,5-Diaminopentane [cytosol] + H+ [periplasm] + L-Lysine [periplasm] => H+ [cytosol] + L-Lysine [cytosol] + 1,5-Diaminopentane [periplasm]

123. L-lysine transport out via proton antiport (cytoplasm to periplasm)
   L-Lysine [cytosol] + H+ [periplasm] => H+ [cytosol] + L-Lysine [periplasm]
   Genes: WP_016956227.1

124. D-arabinose transport via proton symport (periplasm)
   H+ [periplasm] + D Arabinose [periplasm] => H+ [cytosol] + D Arabinose [cytosol]
   Genes: WP_016955558.1

125. D-arabinose transport via proton antiport (periplasm)
   H+ [periplasm] + D Arabinose [cytosol] => H+ [cytosol] + D Arabinose [periplasm]
   Genes: WP_016957824.1

126. Melibiose transport in via symport (periplasm)
   H+ [periplasm] + Melibiose [periplasm] => H+ [cytosol] + Melibiose [cytosol]
   Genes: WP_016953962.1

127. Melibiose transport in via antiport (periplasm)
   Melibiose [cytosol] + H+ [periplasm] => H+ [cytosol] + Melibiose [periplasm]
   Genes: WP_016957468.1

Genes: WP_016954077.1, WP_016956577.1, WP_026016668.1, WP_016957468.1, WP_016955221.1, WP_016954994.1, WP_016955558.1, WP_016957824.1, WP_016957463.1, WP_016956758.1, WP_016954431.1, WP_016957865.1, WP_016954247.1, WP_016954616.1, WP_016955204.1, WP_016956743.1, WP_016956944.1, WP_016956943.1, WP_016957625.1, WP_016954857.1, WP_026016961.1, WP_016953892.1, WP_016954311.1, WP_016954151.1, WP_016954878.1, WP_016956213.1, WP_016956227.1, WP_016957758.1, WP_016953962.1, WP_016957406.1, WP_016957142.1, WP_016954201.1, WP_016954087.1, WP_016954584.1, WP_016954585.1, WP_016954586.1, WP_016954587.1, WP_016954405.1, WP_016954813.1, WP_016957565.1, WP_016953950.1, WP_016954375.1, WP_026016685.1, WP_016956497.1, WP_016957851.1, WP_016957849.1, WP_016954887.1

Subsystem: Transport, Inner Membrane